Purine and Pyrimidine Biosynthesis in Methylophaga aminisulfidivorans MP
Subsystem of EMBL GEMs Methylophaga aminisulfidivorans MP, a genome-scale metabolic model of Methylophaga aminisulfidivorans MP. It holds 24 reactions and 24 genes.
The model file names no subsystems; reactions are grouped by the subsystem or pathway that their identifiers have in BiGG, VMH, KEGG or MetaCyc, so a group may be only a fragment of its pathway.

1. Adenylosuccinate synthase (ADSS), EC 6.3.4.4
   L-Aspartate + GTP + IMP => N6-(1,2-Dicarboxyethyl)-AMP + GDP + 2 H+ + Phosphate  (cytosol)
   Genes: WP_007144707.1

2. Adenylsuccinate lyase (ADSL1r), EC 4.3.2.2
   N6-(1,2-Dicarboxyethyl)-AMP <=> AMP + Fumarate  (cytosol)
   Genes: purB [WP_007144907_1]

3. Adenylosuccinate lyase (ADSL2r), EC 4.3.2.2
   (S)-2-[5-Amino-1-(5-phospho-D-ribosyl)imidazole-4-carboxamido]succinate <=> 5-Amino-1-(5-Phospho-D-ribosyl)imidazole-4-carboxamide + Fumarate  (cytosol)
   Genes: purB [WP_007144907_1]

4. Phosphoribosylaminoimidazolecarboxamide formyltransferase (AICART), EC 2.1.2.3
   10-Formyltetrahydrofolate + 5-Amino-1-(5-Phospho-D-ribosyl)imidazole-4-carboxamide <=> 5-Formamido-1-(5-phospho-D-ribosyl)imidazole-4-carboxamide + 5,6,7,8-Tetrahydrofolate  (cytosol)
   Genes: WP_007144002.1

5. IMP cyclohydrolase (IMPC), EC 3.5.4.10
   H2O + IMP <=> 5-Formamido-1-(5-phospho-D-ribosyl)imidazole-4-carboxamide  (cytosol)
   Genes: WP_007144002.1

6. Phosphoribosylglycinamide formyltransferase (GARFT), EC 2.1.2.2
   10-Formyltetrahydrofolate + N1-(5-Phospho-D-ribosyl)glycinamide <=> N2-Formyl-N1-(5-phospho-D-ribosyl)glycinamide + H+ + 5,6,7,8-Tetrahydrofolate  (cytosol)
   Genes: WP_007144919.1

7. Phosphoribosylformylglycinamidine synthase (PRFGS), EC 6.3.5.3
   ATP + N2-Formyl-N1-(5-phospho-D-ribosyl)glycinamide + L-Glutamine + H2O => ADP + 2-(Formamido)-N1-(5-phospho-D-ribosyl)acetamidine + L-Glutamate + H+ + Phosphate  (cytosol)
   Genes: WP_007144848.1

8. Phosphoribosylaminoimidazole synthase (PRAIS), EC 6.3.3.1
   ATP + 2-(Formamido)-N1-(5-phospho-D-ribosyl)acetamidine => ADP + 5-amino-1-(5-phospho-D-ribosyl)imidazole + 2 H+ + Phosphate  (cytosol)
   Genes: WP_040576399.1

9. Phosphoribosylaminoimidazole carboxylase (AIRC2), EC 6.3.4.18
   5-amino-1-(5-phospho-D-ribosyl)imidazole + ATP + Bicarbonate => 5-phosphoribosyl-5-carboxyaminoimidazole + ADP + H+ + Phosphate  (cytosol)
   Genes: WP_007144184.1

10. Phosphoribosylaminoimidazole carboxylase (mutase rxn) (AIRC3), EC 5.4.99.18
   5-amino-1-(5-phospho-D-ribosyl)imidazole-4-carboxylate <=> 5-phosphoribosyl-5-carboxyaminoimidazole  (cytosol)
   Genes: WP_007144183.1

11. Aspartate carbamoyltransferase (ASPCT), EC 2.1.3.2
   L-Aspartate + Carbamoyl phosphate => N-Carbamoyl-L-aspartate + H+ + Phosphate  (cytosol)
   Genes: QQL60_RS13045 [WP_007144201_1]

12. Dihydroorotase (DHORTS), EC 3.5.2.3
   (S)-Dihydroorotate + H2O <=> N-Carbamoyl-L-aspartate + H+  (cytosol)
   Genes: WP_007144202.1 or WP_007145173.1

13. CTP synthase (glutamine) (CTPS2), EC 6.3.4.2
   ATP + L-Glutamine + H2O + UTP => ADP + CTP + L-Glutamate + 2 H+ + Phosphate  (cytosol)
   Genes: pyrG [WP_007145521_1]

14. Dihydoorotic acid dehydrogenase (quinone8) (DHORD2)
   (S)-Dihydroorotate + Ubiquinone-8 => Orotate + Ubiquinol-8  (cytosol)
   Genes: WP_007144415.1

15. Orotate phosphoribosyltransferase (ORPT), EC 2.4.2.10
   Orotidine 5'-phosphate + Diphosphate <=> Orotate + 5-Phospho-alpha-D-ribose 1-diphosphate  (cytosol)
   Genes: WP_040576707.1

16. Glutamine phosphoribosyldiphosphate amidotransferase (GLUPRT), EC 2.4.2.14
   L-Glutamine + H2O + 5-Phospho-alpha-D-ribose 1-diphosphate => L-Glutamate + Diphosphate + 5-Phospho-beta-D-ribosylamine  (cytosol)
   Genes: WP_007145147.1 or WP_007146753.1

17. Phosphoribosylglycinamide synthase (PRAGSr), EC 6.3.4.13
   ATP + Glycine + 5-Phospho-beta-D-ribosylamine <=> ADP + N1-(5-Phospho-D-ribosyl)glycinamide + H+ + Phosphate  (cytosol)
   Genes: WP_007144378.1

18. Dihydroorotic acid (menaquinone-8) (DHORD5)
   (S)-Dihydroorotate + Menaquinone 8 => Menaquinol 8 + Orotate  (cytosol)
   Genes: WP_007144415.1

19. Dihydoorotic acid dehydrogenase  irreversible (DHORDi), EC 1.3.99.11
   (S)-Dihydroorotate + O2 => Hydrogen peroxide + Orotate  (cytosol)
   Genes: WP_007144415.1

20. IMP dehydrogenase (IMPD), EC 1.1.1.205
   H2O + IMP + NAD+ => H+ + NADH + Xanthosine 5'-phosphate  (cytosol)
   Genes: WP_007145739.1 or WP_007146916.1 or QQL60_RS10980 [WP_007147059_1]

21. GMP synthase (GMPS), EC 6.3.5.2
   ATP + Ammonium + Xanthosine 5'-phosphate => AMP + GMP + 2 H+ + Diphosphate  (cytosol)
   Genes: QQL60_RS11845 [WP_007144067_1]

22. GMP synthase (GMPS2), EC 6.3.5.2
   ATP + L-Glutamine + H2O + Xanthosine 5'-phosphate => AMP + L-Glutamate + GMP + 2 H+ + Diphosphate  (cytosol)
   Genes: QQL60_RS11845 [WP_007144067_1] or WP_007146917.1

23. Orotidine-5'-phosphate decarboxylase (OMPDC), EC 4.1.1.23
   H+ + Orotidine 5'-phosphate => CO2 + UMP  (cytosol)
   Genes: WP_007144640.1

24. Phosphoribosylaminoimidazolesuccinocarboxamide synthase (PRASCSi), EC 6.3.2.6
   5-amino-1-(5-phospho-D-ribosyl)imidazole-4-carboxylate + L-Aspartate + ATP => (S)-2-[5-Amino-1-(5-phospho-D-ribosyl)imidazole-4-carboxamido]succinate + ADP + H+ + Phosphate  (cytosol)
   Genes: purC [WP_007145175_1]